Organism: Deinococcus phoenicis. Proteins placed by automatic annotation (unreviewed entries).

Sub-pathway: isopentenyl diphosphate from 1-deoxy-D-xylulose 5-phosphate
Step 1 of 6: 1-deoxy-D-xylulose-5-phosphate reductoisomerase (EC 1.1.1.267). Genes: dxr (DEIPH_ctg079orf0027, A0A016QKH6)
  2-C-methyl-D-erythritol 4-phosphate + NADP(+) = 1-deoxy-D-xylulose 5-phosphate + NADPH + H(+) [RHEA:13717]
Step 2 of 6: 2-C-methyl-D-erythritol 4-phosphate cytidylyltransferase (EC 2.7.7.60). Genes: ispD (DEIPH_ctg004orf0015, A0A016QUR2)
  2-C-methyl-D-erythritol 4-phosphate + CTP + H(+) = 4-CDP-2-C-methyl-D-erythritol + diphosphate [RHEA:13429]
Step 3 of 6: 4-(cytidine 5'-diphospho)-2-C-methyl-D-erythritol kinase (EC 2.7.1.148). Genes: ispE (DEIPH_ctg004orf0014, A0A016QTX2)
  4-CDP-2-C-methyl-D-erythritol + ATP = 4-CDP-2-C-methyl-D-erythritol 2-phosphate + ADP + H(+) [RHEA:18437]
Step 4 of 6: 2-C-methyl-D-erythritol 2,4-cyclodiphosphate synthase (EC 4.6.1.12). Genes: ispF (DEIPH_ctg008orf0111, A0A016QTI4)
  4-CDP-2-C-methyl-D-erythritol 2-phosphate = 2-C-methyl-D-erythritol 2,4-cyclic diphosphate + CMP [RHEA:23864]
Step 5 of 6: (E)-4-hydroxy-3-methylbut-2-enyl-diphosphate synthase (flavodoxin) (EC 1.17.7.3). Genes: ispG (DEIPH_ctg033orf0185, A0A016QNL8)
  (2E)-4-hydroxy-3-methylbut-2-enyl diphosphate + oxidized [flavodoxin] + H2O + 2 H(+) = 2-C-methyl-D-erythritol 2,4-cyclic diphosphate + reduced [flavodoxin] [RHEA:43604]
Step 6 of 6: 4-hydroxy-3-methylbut-2-enyl diphosphate reductase (EC 1.17.7.4). Genes: ispH (DEIPH_ctg025orf0077, A0A016QQG6)
  dimethylallyl diphosphate + 2 oxidized [2Fe-2S]-[ferredoxin] + H2O = (2E)-4-hydroxy-3-methylbut-2-enyl diphosphate + 2 reduced [2Fe-2S]-[ferredoxin] + 2 H(+) [RHEA:24825]
  isopentenyl diphosphate + 2 oxidized [2Fe-2S]-[ferredoxin] + H2O = (2E)-4-hydroxy-3-methylbut-2-enyl diphosphate + 2 reduced [2Fe-2S]-[ferredoxin] + 2 H(+) [RHEA:24488]

Pathway: isopentenyl diphosphate biosynthesis via DXP pathway (isoprenoid biosynthesis) in Deinococcus phoenicis.
